Organism: Soboliphyme baturini. Proteins placed by automatic annotation (unreviewed entries).

Sub-pathway: S-adenosyl-L-methionine from L-methionine
Step 1 of 1: methionine adenosyltransferase (EC 2.5.1.6). Genes: SBAD_LOCUS6273 (A0A183IRM6), SBAD_LOCUS11893 (A0A183J7P4)
  L-methionine + ATP + H2O = S-adenosyl-L-methionine + phosphate + diphosphate [RHEA:21080]

Pathway: S-adenosyl-L-methionine biosynthesis (amino-acid biosynthesis) in Soboliphyme baturini.
